One subsystem of EMBL GEMs Amphibacillus sediminis NBRC 103570, a genome-scale metabolic model of Amphibacillus sediminis NBRC 103570: 24 reactions and 21 genes.
The model file names no subsystems; reactions are grouped by the subsystem or pathway that their identifiers have in BiGG, VMH, KEGG or MetaCyc, so a group may be only a fragment of its pathway.

1. 4-aminobutyrate transaminase, EC 2.6.1.19
   4-Aminobutanoate + 2-Oxoglutarate => L-Glutamate + Succinic semialdehyde  (cytosol)
   Genes: WP_067839463.1

2. N-acetylglutamate synthase, EC 2.3.1.1
   Acetyl-CoA + L-Glutamate => N-Acetyl-L-glutamate + CoA + H+  (cytosol)
   Genes: WP_067839731.1

3. Acetylglutamate kinase, EC 2.7.2.8
   N-Acetyl-L-glutamate + ATP => N-Acetyl-L-glutamyl 5-phosphate + ADP  (cytosol)
   Genes: WP_067839466.1

4. N-acetyl-g-glutamyl-phosphate reductase, EC 1.2.1.38
   N-Acetyl-L-glutamate 5-semialdehyde + NADP+ + Phosphate <=> N-Acetyl-L-glutamyl 5-phosphate + H+ + NADPH  (cytosol)
   Genes: WP_067839468.1

5. Acetylornithine transaminase, EC 2.6.1.11
   N2-Acetyl-L-ornithine + 2-Oxoglutarate <=> N-Acetyl-L-glutamate 5-semialdehyde + L-Glutamate  (cytosol)
   Genes: WP_067839463.1

6. Glutamate 5-kinase, EC 2.7.2.11
   ATP + L-Glutamate => ADP + L-Glutamate 5-phosphate  (cytosol)
   Genes: WP_067836203.1

7. Glutamate-5-semialdehyde dehydrogenase, EC 1.2.1.41
   L-Glutamate 5-phosphate + H+ + NADPH => L-Glutamate 5-semialdehyde + NADP+ + Phosphate  (cytosol)
   Genes: WP_067836206.1

8. L-glutamate 5-semialdehyde dehydratase (spontaneous)
   L-Glutamate 5-semialdehyde => 1-Pyrroline-5-carboxylate + H+ + H2O  (cytosol)
   Genes: none (spontaneous)

9. Pyrroline-5-carboxylate reductase, EC 1.5.1.2
   1-Pyrroline-5-carboxylate + 2 H+ + NADPH => NADP+ + L-Proline  (cytosol)
   Genes: WP_067837736.1 or WP_067840353.1 or WP_067841936.1

10. Pyrroline-5-carboxylate reductase(nadh), EC 1.5.99.8
   1-Pyrroline-5-carboxylate + 2 H+ + NADH => NAD+ + L-Proline  (cytosol)
   Genes: WP_067837736.1 or WP_067841936.1

11. Adenosylmethionine decarboxylase, EC 4.1.1.50
   S-Adenosyl-L-methionine + H+ => S-Adenosylmethioninamine + CO2  (cytosol)
   Genes: WP_067842904.1

12. Spermidine synthase, EC 2.5.1.16
   S-Adenosylmethioninamine + Putrescine => 5-Methylthioadenosine + H+ + Spermidine  (cytosol)
   Genes: WP_067841139.1

13. Methylthioadenosine nucleosidase, EC 3.2.2.9
   5-Methylthioadenosine + H2O => 5-Methylthio-D-ribose + Adenine  (cytosol)
   Genes: WP_067837171.1

14. 5-methylthioribose kinase, EC 2.7.1.100
   5-Methylthio-D-ribose + ATP => ADP + H+ + 5-Methylthio-5-deoxy-D-ribose 1-phosphate  (cytosol)

15. 5-methylthioribose-1-phosphate isomerase, EC 5.3.1.23
   5-Methylthio-5-deoxy-D-ribose 1-phosphate <=> 5-Methylthio-5-deoxy-D-ribulose 1-phosphate  (cytosol)

16. 5-Methylthio-5-deoxy-D-ribulose 1-phosphate dehydratase, EC 4.2.1.109
   5-Methylthio-5-deoxy-D-ribulose 1-phosphate => H2O + 2,3-diketo-5-methylthio-1-phosphopentane  (cytosol)

17. 2,3-diketo-5-methylthio-1-phosphopentane degradation reaction
   3 H2O + 2 NAD+ + 2,3-diketo-5-methylthio-1-phosphopentane => Formate + 4 H+ + 2 NADH + Phosphate + 2-keto-4-methylthiobutyrate  (cytosol)

18. Aminopeptidase (pro-gly)
   H2O + L-Prolinylglycine => Glycine + L-Proline  (cytosol)
   Genes: WP_067836729.1

19. Argininosuccinate synthase, EC 6.3.4.5
   L-Aspartate + ATP + L-Citrulline => AMP + N(omega)-(L-Arginino)succinate + H+ + Diphosphate  (cytosol)
   Genes: WP_067837687.1

20. Argininosuccinate lyase, EC 4.3.2.1
   N(omega)-(L-Arginino)succinate <=> L-Arginine + Fumarate  (cytosol)
   Genes: WP_067837683.1

21. Arginine decarboxylase, EC 4.1.1.19
   L-Arginine + H+ => Agmatine + CO2  (cytosol)
   Genes: WP_067839813.1

22. Agmatinase, EC 3.5.3.11
   Agmatine + H2O => Putrescine + Urea  (cytosol)
   Genes: WP_067841137.1

23. Carbamoyl-phosphate synthase (glutamine-hydrolysing), EC 6.3.5.5
   2 ATP + L-Glutamine + H2O + Bicarbonate => 2 ADP + Carbamoyl phosphate + L-Glutamate + 2 H+ + Phosphate  (cytosol)
   Genes: (WP_067837678.1 and WP_067837680.1) or (WP_067837680.1 and WP_067838757.1) or (WP_067838757.1 and WP_067838760.1)

24. Ornithine transaminase, EC 2.6.1.13
   2-Oxoglutarate + Ornithine => L-Glutamate + L-Glutamate 5-semialdehyde  (cytosol)
   Genes: WP_067839463.1

Subsystem: Arginine and proline metabolism